Lipid metabolism > lipid degradation > phospholipase activities > phospholipase D activities > phospholipase D (PLD-zeta)
Oryza sativa Kitaake, MapMan bin assignment (PLAZA 5.0)

Identifier: 5.7.2.4.5
Parent bin: Lipid metabolism > lipid degradation > phospholipase activities > phospholipase D activities

Genes assigned to this bin (2):
- OsKitaake01g145600
- OsKitaake05g131400
